1823756.4 (emmamglass/ProbioticsAndWomensHealth): Glycolysis / Gluconeogenesis
Organism: Peptidiphaga gingivicola
30 reactions and 34 genes.
The model file names no subsystems; reactions are grouped by the subsystem or pathway that their identifiers have in BiGG, VMH, KEGG or MetaCyc, so a group may be only a fragment of its pathway.
Identifiers like ccro:CMC5_005880 are KEGG genes, often of other species, which seem to stand in for this genome's matching genes.

1. 2-Phospho-D-glycerate 2,3-phosphomutase (rxn35234_c), EC 5.4.2.1, 5.4.2.11, 5.4.2.12
   3-Phosphoglycerate ⇌ 2-Phospho-D-glycerate  (cytosol)
   Genes: ccro:CMC5_005880 or mass:CR152_07120 or aos:AXE84_03535

2. 14-3-2-protein (rxn37953_c), EC 4.2.1.11
   2-Phospho-D-glycerate ⇌ H2O + Phosphoenolpyruvate  (cytosol)
   Genes: asg:FB03_04550 or pfla:Pflav_081640

3. Gtp:Oxaloacetate Carboxy-Lyase (Adding Gtp;Phosphoenolpyruvate-Forming) (rxn00305_c), EC 4.1.1.32
   Oxaloacetate + GTP ⇌ CO2 + GDP + Phosphoenolpyruvate  (cytosol)
   Genes: actt:DDD63_10355

4. ATP:pyruvate 2-O-phosphotransferase (rxn35242_c), EC 2.7.1.40
   ADP + Phosphoenolpyruvate + H+ ⇌ ATP + Pyruvate  (cytosol)
   Genes: tpy:CQ11_00325

5. pyruvate dehydrogenase E1 component alpha subunit (rxn31361_c), EC 1.2.4.1, 2.2.1.6, 4.1.1.1
   Pyruvate + TPP + H+ → CO2 + 2-Hydroxyethyl-ThPP  (cytosol)
   Genes: actt:DDD63_08725 or actt:DDD63_08730 or actt:DDD63_07125

6. 2-(alpha-Hydroxyethyl)thiamine diphosphate:lipoamide (rxn34254_c), EC 1.2.4.1
   Lipoamide + 2-Hydroxyethyl-ThPP ⇌ TPP + S-Acetyldihydrolipoamide  (cytosol)
   Genes: actt:DDD63_07125

7. DIHYDLIPACETRANS-RXN (rxn38077_c), EC 2.3.1.12
   Dihydrolipoamide + Acetyl-CoA ⇌ S-Acetyldihydrolipoamide + CoA  (cytosol)
   Genes: rub:GBA63_04430

8. (S)-Lactate:NAD+ oxidoreductase (rxn34240_c), EC 1.1.1.27
   L-Lactate + NAD ⇌ NADH + Pyruvate + H+  (cytosol)
   Genes: acq:AM609_04550

9. Itp:Oxaloacetate Carboxy-Lyase (Adding Itp; Phosphoenolpyruvate-Forming) (rxn00519_c), EC 4.1.1.32
   Oxaloacetate + ITP → CO2 + Phosphoenolpyruvate + IDP  (cytosol)
   Genes: actt:DDD63_10355

10. ALCOHOL-DEHYDROG-RXN (rxn38034_c), EC 1.1.1.1, 1.1.1.71
   Ethanol + NAD ⇌ Acetaldehyde + NADH + H+  (cytosol)
   Genes: ret:RHE_CH00460 or bll:BLJ_0603 or bde:BDP_1109

11. Acetyl-Coa Synthetase (rxn30338_c), EC 6.2.1.1
   ATP + CoA + Acetate → PPi + AMP + Acetyl-CoA + H+  (cytosol)
   Genes: mmv:MYCMA_0219

12. Phosphoglucomutase (rxn33867_c), EC 5.4.2.2, 5.4.2.5
   Glucose-1-phosphate ⇌ D-glucose-6-phosphate  (cytosol)
   Genes: stur:STURON_00823 or tbw:NCTC13354_01165

13. Glucose-6-Phosphate Isomerase (rxn34220_c), EC 5.1.3.15, 5.3.1.9
   D-glucose-6-phosphate ⇌ beta-D-Glucose 6-phosphate  (cytosol)
   Genes: actt:DDD63_04420

14. Glucokinase (rxn33404_c), EC 2.7.1.1, 2.7.1.2
   beta-D-Glucose + ATP ⇌ beta-D-Glucose 6-phosphate + ADP + H+  (cytosol)
   Genes: rain:Rai3103_08465 or now:GBF35_35365 or ahe:Arch_0330

15. Salicin 6-phosphate glucohydrolase (rxn03482_c), EC 3.2.1.86
   Salicin-6P + H2O ⇌ Saligenin + beta-D-Glucose 6-phosphate  (cytosol)
   Genes: dpm:FNV33_02190

16. Arbutin 6-phosphate glucohydrolase (rxn03481_c), EC 3.2.1.86
   Arbutin-6P + H2O ⇌ Quinol + beta-D-Glucose 6-phosphate  (cytosol)
   Genes: dpm:FNV33_02190

17. Glucose-6-Phosphate Isomerase (rxn33486_c), EC 5.3.1.9
   beta-D-Glucose 6-phosphate ⇌ D-fructose-6-phosphate  (cytosol)
   Genes: actt:DDD63_04420

18. Aldose 1-epimerase (rxn34185_c), EC 5.1.3.3
   D-Glucose ⇌ beta-D-Glucose  (cytosol)
   Genes: ahe:Arch_0999

19. Enzyme N6-(Dihydrolipoyl)Lysine:Nad+ Oxidoreductase; Dihydrolipoyl Dehydrogenase (rxn31329_c), EC 1.8.1.4
   Dihydrolipoamide-E + NAD ⇌ Enzyme N6-(lipoyl)lysine + NADH + H+  (cytosol)
   Genes: actt:DDD63_07005 or mhd:Marky_0707

20. Protein-N(pai)-phosphohistidine:sugar N(pai)-phosphotransferase (rxn06678_c), EC 2.7.1.69
   Salicin + Protein N-pros-phosphohistidine ⇌ Salicin-6P + Protein histidine  (cytosol)
   Genes: tcu:Tcur_4028 or cem:LH23_20935

21. Protein-N(pai)-phosphohistidine:sugar N(pai)-phosphotransferase (rxn15363_c), EC 2.7.1.69
   Protein N-pros-phosphohistidine + ALPHA-D-GLUCOSE ⇌ Protein histidine + 6-O-phosphonato-alpha-D-glucopyranose  (cytosol)
   Genes: tcu:Tcur_4028

22. Protein-N(pai)-phosphohistidine:sugar N(pai)-phosphotransferase (rxn06860_c), EC 2.7.1.69
   Ursin + Protein N-pros-phosphohistidine ⇌ Arbutin-6P + Protein histidine  (cytosol)
   Genes: tcu:Tcur_4028 or cem:LH23_20935

23. ATP:alpha-D-glucose 6-phosphotransferase (rxn38359_c), EC 2.7.1.1, 2.7.1.2
   ALPHA-D-GLUCOSE + ATP ⇌ 6-O-phosphonato-alpha-D-glucopyranose + ADP + H+  (cytosol)
   Genes: rain:Rai3103_08465 or now:GBF35_35365 or ahe:Arch_0330

24. RXN-6182 (rxn38399_c), EC 5.3.1.9
   6-O-phosphonato-alpha-D-glucopyranose ⇌ 6-O-phosphonato-beta-D-fructofuranose  (cytosol)
   Genes: actt:DDD63_04420

25. 6-phosphofructokinase (rxn38004_c), EC 2.7.1.11
   ATP + 6-O-phosphonato-beta-D-fructofuranose ⇌ ADP + H+ + 1,6-di-O-phosphonato-beta-D-fructofuranose  (cytosol)
   Genes: actt:DDD63_04410

26. 1,6-Diphosphofructose aldolase (rxn38097_c), EC 4.1.2.13
   1,6-di-O-phosphonato-beta-D-fructofuranose ⇌ Glycerone-phosphate + Glyceraldehyde3-phosphate  (cytosol)
   Genes: actt:DDD63_10415

27. Triosephosphate Isomerase (rxn33035_c), EC 5.3.1.1
   Glyceraldehyde3-phosphate ⇌ Glycerone-phosphate  (cytosol)
   Genes: ahe:Arch_0882

28. 3-phosphoglyceraldehyde dehydrogenase (rxn38113_c), EC 1.2.1.12, 1.2.1.59
   NAD + Phosphate + Glyceraldehyde3-phosphate ⇌ 1,3-Bisphospho-D-glycerate + NADH + H+  (cytosol)
   Genes: actt:DDD63_08065

29. 3-PGK (rxn38257_c), EC 2.7.2.3
   ATP + 3-Phosphoglycerate ⇌ ADP + 1,3-Bisphospho-D-glycerate  (cytosol)
   Genes: actt:DDD63_08060

30. Alpha-D-Glucose-1-Phosphate Phosphohydrolase (rxn15095_c), EC 3.1.3.10
   H2O + Glucose-1-phosphate → Phosphate + ALPHA-D-GLUCOSE  (cytosol)
   Genes: sbe:RAAC3_TM7C01G0406